Organism: Basilea psittacipulmonis DSM 24701, genome GCF_000743945.1 (Betaproteobacteria); 9 of 12 orthologous groups of one pathway present.

- AtpA, FoF1-type ATP synthase, alpha subunit (COG0056; EC 7.1.2.2): IX83_RS03770 (WP_038499384.1, 511 aa)
- AtpD, FoF1-type ATP synthase, beta subunit (COG0055; EC 7.1.2.2): IX83_RS03780 (WP_038499389.1, 466 aa)
- AtpG, FoF1-type ATP synthase, gamma subunit (COG0224; EC 7.1.2.2): IX83_RS03775 (WP_038499387.1, 301 aa)
- AtpH, FoF1-type ATP synthase, delta subunit (COG0712; EC 7.1.2.2): IX83_RS03765 (WP_038499381.1, 180 aa)
- AtpC, FoF1-type ATP synthase, epsilon subunit (COG0355; EC 7.1.2.2): IX83_RS03785 (WP_038499392.1, 138 aa)
- AtpB, FoF1-type ATP synthase, membrane subunit a (COG0356; EC 7.1.2.2): IX83_RS03750 (WP_038499372.1, 296 aa)
- AtpF, FoF1-type ATP synthase, membrane subunit b or b' (COG0711; EC 7.1.2.2): IX83_RS03760 (WP_038499378.1, 156 aa)
- AtpE, FoF1-type ATP synthase, membrane subunit c/Archaeal/vacuolar-type H+-ATPase, subunit K (COG0636; EC 7.1.2.2): IX83_RS03755 (WP_038499375.1, 73 aa)
- AtpI, FoF1-type ATP synthase accessory protein AtpI (COG3312; EC 7.1.2.2): IX83_RS03745 (WP_038499369.1, 131 aa)
Not found in this genome: AtpZ (COG5336), Atp1 (COG5756), AtpR (COG5757)

Pathway or system: FoF1-type ATP synthase.
